One subsystem of Gut microbiome atlas model msp_1866, a genome-scale metabolic model of unclassified Clostridium (metagenomic species pangenome msp_1866): 8 reactions.
The model file names no subsystems; reactions are grouped by the subsystem or pathway that their identifiers have in BiGG, VMH, KEGG or MetaCyc, so a group may be only a fragment of its pathway.

1. ATP:4-amino-2-methyl-5-phosphomethylpyrimidine phosphotransferase, EC 2.7.4.7
   ATP + 4-Amino-5-phosphomethyl-2-methylpyrimidine ⇌ ADP + 4-Amino-2-methyl-5-diphosphomethylpyrimidine  (cytosol)

2. 2-Methyl-4-amino-5-hydroxymethylpyrimidine-diphosphate:4-methyl-5-, EC 2.5.1.3
   H+ + 4-Methyl-5--2-phosphoethyl-thiazole + 4-Amino-2-methyl-5-diphosphomethylpyrimidine ⇌ PPi + Thiamine phosphate  (cytosol)

3. thiamin phosphatase, extracellular, EC 3.1.3.-, 3.1.3.2
   H2O + Thiamine phosphate → Phosphate + H+ + Thiamin  (cytosol)

4. ATP:thiamin pyrophosphotransferase, EC 2.7.6.2
   ATP + Thiamin → AMP + TPP  (cytosol)

5. Thiamin diphosphate phosphohydrolase, EC 3.6.1.15
   H2O + TPP → Phosphate + H+ + Thiamine phosphate  (cytosol)

6. ATP:thiamine phosphotransferase, EC 2.7.1.89
   ATP + Thiamin → ADP + Thiamine phosphate  (cytosol)

7. 1-Deoxy-D-xylulose-5-phosphate pyruvate-lyase (carboxylating), EC 2.2.1.7
   Pyruvate + H+ + Glyceraldehyde3-phosphate → CO2 + 1-deoxy-D-xylulose5-phosphate  (cytosol)

8. L-cysteine:[ThiI] sulfurtransferase, EC 2.8.1.7
   L-Cysteine + C15811 ⇌ L-Alanine + C15812  (cytosol)

Subsystem: Thiamine metabolism